Propanoate degradation in Caballeronia concitans

Class: Organic acid metabolism. Proteins placed by automatic annotation (unreviewed entries).

Member: aconitate hydratase (EC 4.2.1.3); 2-methylcitrate dehydratase (EC 4.2.1.79). Genes: AWB72_04123 (A0A658R1H2)
  citrate = D-threo-isocitrate [RHEA:10336]
  (2S,3S)-2-methylcitrate = 2-methyl-cis-aconitate + H2O [RHEA:17725]
Member: methylisocitrate lyase (EC 4.1.3.30). Genes: prpB (AWB72_01399, A0A658QTV5)
  (2S,3R)-3-hydroxybutane-1,2,3-tricarboxylate = pyruvate + succinate [RHEA:16809]
